Organism: Populus trichocarpa
Source: MapMan bin assignment (PLAZA 5.0)

Genes assigned to this bin (3):
- LOC7465139 (ABC transporter G family member 15)
- LOC7467377 (ABC transporter G family member 15)
- LOC7482333 (ABC transporter G family member 15)

MapMan bin: Cell wall organisation > cutin and suberin > export > wax lipid exporter (CER5)
Identifier: 21.9.4.2
Parent bin: Cell wall organisation > cutin and suberin > export
